One subsystem of AGORA2 Lachnospiraceae nov ERR1022431, a genome-scale metabolic model of Lachnospiraceae nov ERR1022431, version 2.01: 106 reactions and 94 genes (part 2 of 2).
Reactions are grouped by the subsystem they have in other AGORA2 strains.

reaction | equation | compartment | EC | gene rule | PMID
Glycyl-L-glutamine transport via ABC system | ATP [cytoplasm] + Glycyl-L-glutamine [extracellular] + H2O [cytoplasm] → ADP [cytoplasm] + Glycyl-L-glutamine [cytoplasm] + H+ [cytoplasm] + phosphate [cytoplasm] | several | - | ERR1022431.contigs.RAST.CDS.1873 or ERR1022431.contigs.RAST.CDS.2635 or ERR1022431.contigs.RAST.CDS.1517 or ERR1022431.contigs.RAST.CDS.3436 or ERR1022431.contigs.RAST.CDS.2049 or ERR1022431.contigs.RAST.CDS.554 or ERR1022431.contigs.RAST.CDS.2152 or ERR1022431.contigs.RAST.CDS.1515 or ERR1022431.contigs.RAST.CDS.2150 or ERR1022431.contigs.RAST.CDS.3438 or ERR1022431.contigs.RAST.CDS.2151 or ERR1022431.contigs.RAST.CDS.2636 or ERR1022431.contigs.RAST.CDS.1518 or ERR1022431.contigs.RAST.CDS.3437 or ERR1022431.contigs.RAST.CDS.2148 or ERR1022431.contigs.RAST.CDS.2050 or ERR1022431.contigs.RAST.CDS.1519 or ERR1022431.contigs.RAST.CDS.1869 or ERR1022431.contigs.RAST.CDS.2968 or ERR1022431.contigs.RAST.CDS.1814 or ERR1022431.contigs.RAST.CDS.1475 or ERR1022431.contigs.RAST.CDS.3435 | -
Glycyl-L-glutamate transport via ABC system | ATP [cytoplasm] + Glycyl-L-glutamate [extracellular] + H2O [cytoplasm] → ADP [cytoplasm] + Glycyl-L-glutamate [cytoplasm] + H+ [cytoplasm] + phosphate [cytoplasm] | several | - | ERR1022431.contigs.RAST.CDS.1873 or ERR1022431.contigs.RAST.CDS.3436 or ERR1022431.contigs.RAST.CDS.1517 or ERR1022431.contigs.RAST.CDS.2635 or ERR1022431.contigs.RAST.CDS.2049 or ERR1022431.contigs.RAST.CDS.2152 or ERR1022431.contigs.RAST.CDS.554 or ERR1022431.contigs.RAST.CDS.2150 or ERR1022431.contigs.RAST.CDS.3438 or ERR1022431.contigs.RAST.CDS.1515 or ERR1022431.contigs.RAST.CDS.1518 or ERR1022431.contigs.RAST.CDS.3437 or ERR1022431.contigs.RAST.CDS.2636 or ERR1022431.contigs.RAST.CDS.2151 or ERR1022431.contigs.RAST.CDS.3435 or ERR1022431.contigs.RAST.CDS.1475 or ERR1022431.contigs.RAST.CDS.1814 or ERR1022431.contigs.RAST.CDS.2968 or ERR1022431.contigs.RAST.CDS.1869 or ERR1022431.contigs.RAST.CDS.1519 or ERR1022431.contigs.RAST.CDS.2050 or ERR1022431.contigs.RAST.CDS.2148 | -
Transport of Glycylleucine by the Apical Pept1 Amino Acid Transporters | Glycylleucine [extracellular] + H+ [extracellular] → Glycylleucine [cytoplasm] + H+ [cytoplasm] | several | - | ERR1022431.contigs.RAST.CDS.554 or ERR1022431.contigs.RAST.CDS.2152 or ERR1022431.contigs.RAST.CDS.2049 or ERR1022431.contigs.RAST.CDS.2635 or ERR1022431.contigs.RAST.CDS.1517 or ERR1022431.contigs.RAST.CDS.3436 or ERR1022431.contigs.RAST.CDS.1873 or ERR1022431.contigs.RAST.CDS.3438 or ERR1022431.contigs.RAST.CDS.2150 or ERR1022431.contigs.RAST.CDS.1515 or ERR1022431.contigs.RAST.CDS.1518 or ERR1022431.contigs.RAST.CDS.3437 or ERR1022431.contigs.RAST.CDS.2636 or ERR1022431.contigs.RAST.CDS.2151 or ERR1022431.contigs.RAST.CDS.1869 or ERR1022431.contigs.RAST.CDS.2968 or ERR1022431.contigs.RAST.CDS.1475 or ERR1022431.contigs.RAST.CDS.1814 or ERR1022431.contigs.RAST.CDS.3435 or ERR1022431.contigs.RAST.CDS.2148 or ERR1022431.contigs.RAST.CDS.2050 or ERR1022431.contigs.RAST.CDS.1519 | -
Glycyl-L-methionine transport via ABC system | ATP [cytoplasm] + Glycyl-L-methionine [extracellular] + H2O [cytoplasm] → ADP [cytoplasm] + Glycyl-L-methionine [cytoplasm] + H+ [cytoplasm] + phosphate [cytoplasm] | several | - | ERR1022431.contigs.RAST.CDS.3436 or ERR1022431.contigs.RAST.CDS.1517 or ERR1022431.contigs.RAST.CDS.2635 or ERR1022431.contigs.RAST.CDS.1873 or ERR1022431.contigs.RAST.CDS.2152 or ERR1022431.contigs.RAST.CDS.554 or ERR1022431.contigs.RAST.CDS.2049 or ERR1022431.contigs.RAST.CDS.2150 or ERR1022431.contigs.RAST.CDS.3438 or ERR1022431.contigs.RAST.CDS.1515 or ERR1022431.contigs.RAST.CDS.2636 or ERR1022431.contigs.RAST.CDS.1518 or ERR1022431.contigs.RAST.CDS.3437 or ERR1022431.contigs.RAST.CDS.2151 or ERR1022431.contigs.RAST.CDS.1519 or ERR1022431.contigs.RAST.CDS.2148 or ERR1022431.contigs.RAST.CDS.2050 or ERR1022431.contigs.RAST.CDS.1814 or ERR1022431.contigs.RAST.CDS.1475 or ERR1022431.contigs.RAST.CDS.3435 or ERR1022431.contigs.RAST.CDS.1869 or ERR1022431.contigs.RAST.CDS.2968 | -
Glycyl-L-phenylalanine transport via ABC system | ATP [cytoplasm] + Glycylphenylalanine [extracellular] + H2O [cytoplasm] → ADP [cytoplasm] + Glycylphenylalanine [cytoplasm] + H+ [cytoplasm] + phosphate [cytoplasm] | several | - | ERR1022431.contigs.RAST.CDS.2049 or ERR1022431.contigs.RAST.CDS.2152 or ERR1022431.contigs.RAST.CDS.554 or ERR1022431.contigs.RAST.CDS.1873 or ERR1022431.contigs.RAST.CDS.3436 or ERR1022431.contigs.RAST.CDS.1517 or ERR1022431.contigs.RAST.CDS.2635 or ERR1022431.contigs.RAST.CDS.1515 or ERR1022431.contigs.RAST.CDS.3438 or ERR1022431.contigs.RAST.CDS.2150 or ERR1022431.contigs.RAST.CDS.2636 or ERR1022431.contigs.RAST.CDS.1518 or ERR1022431.contigs.RAST.CDS.3437 or ERR1022431.contigs.RAST.CDS.2151 or ERR1022431.contigs.RAST.CDS.1519 or ERR1022431.contigs.RAST.CDS.2050 or ERR1022431.contigs.RAST.CDS.2148 or ERR1022431.contigs.RAST.CDS.3435 or ERR1022431.contigs.RAST.CDS.1814 or ERR1022431.contigs.RAST.CDS.1475 or ERR1022431.contigs.RAST.CDS.2968 or ERR1022431.contigs.RAST.CDS.1869 | -
Glycyl-L-proline transport via ABC system | ATP [cytoplasm] + Glycylproline [extracellular] + H2O [cytoplasm] → ADP [cytoplasm] + Glycylproline [cytoplasm] + H+ [cytoplasm] + phosphate [cytoplasm] | several | - | ERR1022431.contigs.RAST.CDS.2635 or ERR1022431.contigs.RAST.CDS.1517 or ERR1022431.contigs.RAST.CDS.3436 or ERR1022431.contigs.RAST.CDS.1873 or ERR1022431.contigs.RAST.CDS.554 or ERR1022431.contigs.RAST.CDS.2152 or ERR1022431.contigs.RAST.CDS.2049 or ERR1022431.contigs.RAST.CDS.1515 or ERR1022431.contigs.RAST.CDS.2150 or ERR1022431.contigs.RAST.CDS.3438 or ERR1022431.contigs.RAST.CDS.2636 or ERR1022431.contigs.RAST.CDS.3437 or ERR1022431.contigs.RAST.CDS.1518 or ERR1022431.contigs.RAST.CDS.2151 or ERR1022431.contigs.RAST.CDS.3435 or ERR1022431.contigs.RAST.CDS.1475 or ERR1022431.contigs.RAST.CDS.1814 or ERR1022431.contigs.RAST.CDS.2968 or ERR1022431.contigs.RAST.CDS.1869 or ERR1022431.contigs.RAST.CDS.1519 or ERR1022431.contigs.RAST.CDS.2050 or ERR1022431.contigs.RAST.CDS.2148 | -
Glycyl-L-tyrosine transport via ABC system | ATP [cytoplasm] + Glycyl-L-tyrosine [extracellular] + H2O [cytoplasm] → ADP [cytoplasm] + Glycyl-L-tyrosine [cytoplasm] + H+ [cytoplasm] + phosphate [cytoplasm] | several | - | ERR1022431.contigs.RAST.CDS.2635 or ERR1022431.contigs.RAST.CDS.3436 or ERR1022431.contigs.RAST.CDS.1517 or ERR1022431.contigs.RAST.CDS.1873 or ERR1022431.contigs.RAST.CDS.2152 or ERR1022431.contigs.RAST.CDS.554 or ERR1022431.contigs.RAST.CDS.2049 or ERR1022431.contigs.RAST.CDS.1515 or ERR1022431.contigs.RAST.CDS.3438 or ERR1022431.contigs.RAST.CDS.2150 or ERR1022431.contigs.RAST.CDS.2151 or ERR1022431.contigs.RAST.CDS.2636 or ERR1022431.contigs.RAST.CDS.1518 or ERR1022431.contigs.RAST.CDS.3437 or ERR1022431.contigs.RAST.CDS.2148 or ERR1022431.contigs.RAST.CDS.2050 or ERR1022431.contigs.RAST.CDS.1519 or ERR1022431.contigs.RAST.CDS.1869 or ERR1022431.contigs.RAST.CDS.2968 or ERR1022431.contigs.RAST.CDS.1814 or ERR1022431.contigs.RAST.CDS.1475 or ERR1022431.contigs.RAST.CDS.3435 | -
glycine reversible transport via sodium symport | Glycine [extracellular] + Sodium [extracellular] ⇌ Glycine [cytoplasm] + Sodium [cytoplasm] | several | - | ERR1022431.contigs.RAST.CDS.549 | -
H2O Transport via Diffusion | H2O [extracellular] ⇌ H2O [cytoplasm] | several | - | - | -
Heme transport via ABC system | ATP [cytoplasm] + H2O [cytoplasm] + Protoheme [extracellular] → ADP [cytoplasm] + H+ [cytoplasm] + Protoheme [cytoplasm] + phosphate [cytoplasm] | several | 3.6.3.41 | - | -
Mercury (Hg+2) ABC transporter | ATP [cytoplasm] + H2O [cytoplasm] + Hg2+ [cytoplasm] → ADP [cytoplasm] + H+ [cytoplasm] + Hg2+ [extracellular] + phosphate [cytoplasm] | several | - | ERR1022431.contigs.RAST.CDS.3797 or ERR1022431.contigs.RAST.CDS.1857 or ERR1022431.contigs.RAST.CDS.3495 | -
Hypoxanthine Transport | Hypoxanthine [extracellular] ⇌ Hypoxanthine [cytoplasm] | several | - | ERR1022431.contigs.RAST.CDS.532 or ERR1022431.contigs.RAST.CDS.3214 | -
L-leucine reversible transport via proton symport | H+ [extracellular] + L-leucine [extracellular] ⇌ H+ [cytoplasm] + L-leucine [cytoplasm] | several | - | - | -
maltose transport via ABC system | ATP [cytoplasm] + H2O [cytoplasm] + Maltose [extracellular] → ADP [cytoplasm] + H+ [cytoplasm] + Maltose [cytoplasm] + phosphate [cytoplasm] | several | 3.6.3.19 | ((ERR1022431.contigs.RAST.CDS.224 or ERR1022431.contigs.RAST.CDS.1850 or ERR1022431.contigs.RAST.CDS.58 or ERR1022431.contigs.RAST.CDS.1990) and (ERR1022431.contigs.RAST.CDS.1989 or ERR1022431.contigs.RAST.CDS.223) and (ERR1022431.contigs.RAST.CDS.225 or ERR1022431.contigs.RAST.CDS.1991 or ERR1022431.contigs.RAST.CDS.57)) or ERR1022431.contigs.RAST.CDS.1901 | -
maltose transport via PEP:Pyr PTS | Maltose [extracellular] + Phosphoenolpyruvate [cytoplasm] → Maltose 6-phosphate [cytoplasm] + Pyruvate [cytoplasm] | several | - | ERR1022431.contigs.RAST.CDS.2250 and unknown genes and ERR1022431.contigs.RAST.CDS.3722 | -
D-mannose transport via PEP:Pyr PTS | D-Mannose [extracellular] + Phosphoenolpyruvate [cytoplasm] → D-Mannose 6-phosphate [cytoplasm] + Pyruvate [cytoplasm] | several | - | ERR1022431.contigs.RAST.CDS.2250 and unknown genes and ERR1022431.contigs.RAST.CDS.3722 | -
L-methionyl-L-alanine transport via ABC system | ATP [cytoplasm] + H2O [cytoplasm] + L-methionyl-L-alanine [extracellular] → ADP [cytoplasm] + H+ [cytoplasm] + L-methionyl-L-alanine [cytoplasm] + phosphate [cytoplasm] | several | - | ERR1022431.contigs.RAST.CDS.1517 or ERR1022431.contigs.RAST.CDS.3436 or ERR1022431.contigs.RAST.CDS.2635 or ERR1022431.contigs.RAST.CDS.1873 or ERR1022431.contigs.RAST.CDS.2152 or ERR1022431.contigs.RAST.CDS.554 or ERR1022431.contigs.RAST.CDS.2049 or ERR1022431.contigs.RAST.CDS.2150 or ERR1022431.contigs.RAST.CDS.3438 or ERR1022431.contigs.RAST.CDS.1515 or ERR1022431.contigs.RAST.CDS.2151 or ERR1022431.contigs.RAST.CDS.2636 or ERR1022431.contigs.RAST.CDS.1518 or ERR1022431.contigs.RAST.CDS.3437 or ERR1022431.contigs.RAST.CDS.3435 or ERR1022431.contigs.RAST.CDS.1475 or ERR1022431.contigs.RAST.CDS.1814 or ERR1022431.contigs.RAST.CDS.2968 or ERR1022431.contigs.RAST.CDS.1869 or ERR1022431.contigs.RAST.CDS.1519 or ERR1022431.contigs.RAST.CDS.2050 or ERR1022431.contigs.RAST.CDS.2148 | -
L-methionine reversible transport via proton symport | H+ [extracellular] + L-methionine [extracellular] ⇌ H+ [cytoplasm] + L-methionine [cytoplasm] | several | - | - | -
Menaquinone secretion (menaquinone 7) | Menaquinone 7 [extracellular] → Menaquinone 7 [cytoplasm] | several | - | - | -
mannitol transport via PEP:Pyr PTS | D-Mannitol [extracellular] + Phosphoenolpyruvate [cytoplasm] → D-Mannitol 1-phosphate [cytoplasm] + Pyruvate [cytoplasm] | several | - | unknown gene and ERR1022431.contigs.RAST.CDS.2250 and ERR1022431.contigs.RAST.CDS.3722 and unknown genes | -
manganese transport in via proton symport | H+ [extracellular] + Mn2+ [extracellular] → H+ [cytoplasm] + Mn2+ [cytoplasm] | several | - | - | -
Nicotinic acid transport by proton symport reversible | H+ [cytoplasm] + Nicotinate [cytoplasm] ⇌ H+ [extracellular] + Nicotinate [extracellular] | several | - | - | -
Sodium Proton Antiporter (H:Na Is 1:1) | H+ [extracellular] + Sodium [cytoplasm] ⇌ H+ [cytoplasm] + Sodium [extracellular] | several | - | ERR1022431.contigs.RAST.CDS.956 or ERR1022431.contigs.RAST.CDS.999 or (unknown gene and (ERR1022431.contigs.RAST.CDS.999 or ERR1022431.contigs.RAST.CDS.956)) | -
Transport of Ammonium ion | Ammonium [extracellular] ⇌ Ammonium [cytoplasm] | several | 3.2.1.18 | - | -
O2 transport in via diffusion | O2 [extracellular] → O2 [cytoplasm] | several | - | - | -
Lead (Pb+2) ABC transporter | ATP [cytoplasm] + H2O [cytoplasm] + Lead [cytoplasm] → ADP [cytoplasm] + H+ [cytoplasm] + Lead [extracellular] + phosphate [cytoplasm] | several | - | ERR1022431.contigs.RAST.CDS.3495 or ERR1022431.contigs.RAST.CDS.3797 or ERR1022431.contigs.RAST.CDS.1857 | -
L-phenylalanine reversible transport via proton symport | H+ [extracellular] + L-phenylalanine [extracellular] ⇌ H+ [cytoplasm] + L-phenylalanine [cytoplasm] | several | - | - | -
phosphate transport via ABC system | ATP [cytoplasm] + H2O [cytoplasm] + phosphate [extracellular] → ADP [cytoplasm] + H+ [cytoplasm] + 2 phosphate [cytoplasm] | several | 3.6.3.27 | ERR1022431.contigs.RAST.CDS.3786 and ERR1022431.contigs.RAST.CDS.3785 and (ERR1022431.contigs.RAST.CDS.3787 or ERR1022431.contigs.RAST.CDS.2850) and ERR1022431.contigs.RAST.CDS.3784 | -
PIt7ir | 3 Sodium [extracellular] + phosphate [extracellular] → 3 Sodium [cytoplasm] + phosphate [cytoplasm] | several | - | ERR1022431.contigs.RAST.CDS.3236 or ERR1022431.contigs.RAST.CDS.852 or ERR1022431.contigs.RAST.CDS.2516 | -
Pantothenate sodium symporter | Sodium [extracellular] + (R)-Pantothenate [extracellular] → Sodium [cytoplasm] + (R)-Pantothenate [cytoplasm] | several | - | - | -
proline transporter | Sodium [extracellular] + L-proline [extracellular] ⇌ Sodium [cytoplasm] + L-proline [cytoplasm] | several | - | ERR1022431.contigs.RAST.CDS.1014 | -
Putrescine-ABC transport | ATP [cytoplasm] + H2O [cytoplasm] + Putrescine [extracellular] → ADP [cytoplasm] + H+ [cytoplasm] + phosphate [cytoplasm] + Putrescine [cytoplasm] | several | 3.6.3.31 | unknown gene and ERR1022431.contigs.RAST.CDS.182 and unknown genes and ERR1022431.contigs.RAST.CDS.181 and (ERR1022431.contigs.RAST.CDS.2144 or ERR1022431.contigs.RAST.CDS.179) and (ERR1022431.contigs.RAST.CDS.180 or ERR1022431.contigs.RAST.CDS.2146) | -
riboflavin transport in via proton symport reversible | H+ [extracellular] + Riboflavin [extracellular] ⇌ H+ [cytoplasm] + Riboflavin [cytoplasm] | several | - | ERR1022431.contigs.RAST.CDS.500 | -
salicin transport via PEP:Pyr PTS | Phosphoenolpyruvate [cytoplasm] + Salicin [extracellular] → Pyruvate [cytoplasm] + Salicin 6-phosphate [cytoplasm] | several | - | unknown gene and ERR1022431.contigs.RAST.CDS.3722 and unknown genes and ERR1022431.contigs.RAST.CDS.2250 | -
D sorbitol transport via PEPPyr PTS | Phosphoenolpyruvate [cytoplasm] + D-glucitol [extracellular] → Pyruvate [cytoplasm] + D-Sorbitol 6-phosphate [cytoplasm] | several | - | unknown genes and ERR1022431.contigs.RAST.CDS.3722 and unknown gene and ERR1022431.contigs.RAST.CDS.2250 | -
L-serine reversible transport via proton symport | H+ [extracellular] + L-serine [extracellular] ⇌ H+ [cytoplasm] + L-serine [cytoplasm] | several | - | - | -
Siroheme transport via ABC system | ATP [cytoplasm] + H2O [cytoplasm] + Siroheme [extracellular] → ADP [cytoplasm] + H+ [cytoplasm] + phosphate [cytoplasm] + Siroheme [cytoplasm] | several | - | - | -
sulfate transport in via proton symport | H+ [extracellular] + sulfate [extracellular] ⇌ H+ [cytoplasm] + sulfate [cytoplasm] | several | - | ERR1022431.contigs.RAST.CDS.217 or ERR1022431.contigs.RAST.CDS.350 | -
spermidine transport via ABC system | ATP [cytoplasm] + H2O [cytoplasm] + Spermidine [extracellular] → ADP [cytoplasm] + H+ [cytoplasm] + phosphate [cytoplasm] + Spermidine [cytoplasm] | several | 3.6.3.31 | ERR1022431.contigs.RAST.CDS.182 and unknown genes and (ERR1022431.contigs.RAST.CDS.179 or ERR1022431.contigs.RAST.CDS.2144) and ERR1022431.contigs.RAST.CDS.181 and unknown gene and (ERR1022431.contigs.RAST.CDS.2146 or ERR1022431.contigs.RAST.CDS.180) | -
stachyose transport via ABC system (import) | ATP [cytoplasm] + H2O [cytoplasm] + Stachyose [extracellular] → ADP [cytoplasm] + H+ [cytoplasm] + phosphate [cytoplasm] + Stachyose [cytoplasm] | several | - | - | -
succinate transport via proton symport | H+ [extracellular] + Succinate [extracellular] ⇌ H+ [cytoplasm] + Succinate [cytoplasm] | several | - | - | -
sucrose transport via PEP:Pyr PTS | Phosphoenolpyruvate [cytoplasm] + Sucrose [extracellular] → Pyruvate [cytoplasm] + Sucrose 6-phosphate [cytoplasm] | several | 2.7.1.69 | ERR1022431.contigs.RAST.CDS.2250 and unknown gene and ERR1022431.contigs.RAST.CDS.3722 and unknown gene | -
sulfate transport via ABC system | ATP [cytoplasm] + H2O [cytoplasm] + sulfate [extracellular] → ADP [cytoplasm] + H+ [cytoplasm] + phosphate [cytoplasm] + sulfate [cytoplasm] | several | 3.6.3.25 | ERR1022431.contigs.RAST.CDS.3595 and unknown genes | -
Thiamine Transport in via Proton Antiport | H+ [cytoplasm] + Thiamin [extracellular] ⇌ H+ [extracellular] + Thiamin [cytoplasm] | several | - | - | -
trehalose transport via PEP:Pyr PTS | Phosphoenolpyruvate [cytoplasm] + Trehalose [extracellular] → Pyruvate [cytoplasm] + alpha,alpha-Trehalose 6-phosphate [cytoplasm] | several | 2.7.1.69 | unknown genes and ERR1022431.contigs.RAST.CDS.2250 and ERR1022431.contigs.RAST.CDS.3722 | -
thiosulfate transport via ABC system | ATP [cytoplasm] + H2O [cytoplasm] + thiosulfate(2-) [extracellular] → ADP [cytoplasm] + H+ [cytoplasm] + phosphate [cytoplasm] + thiosulfate(2-) [cytoplasm] | several | 3.6.3.25 | ERR1022431.contigs.RAST.CDS.3595 | -
L-tyrosine reversible transport via proton symport | H+ [extracellular] + L-tyrosine [extracellular] ⇌ H+ [cytoplasm] + L-tyrosine [cytoplasm] | several | - | - | -
uracil transport in via proton symport | H+ [extracellular] + uracil [extracellular] → H+ [cytoplasm] + uracil [cytoplasm] | several | - | ERR1022431.contigs.RAST.CDS.3172 | -
xanthine transport in via proton symport | H+ [extracellular] + Xanthine [extracellular] → H+ [cytoplasm] + Xanthine [cytoplasm] | several | - | ERR1022431.contigs.RAST.CDS.3104 | -
D-Xylose Reversible Transport | aldehydo-D-xylose [extracellular] ⇌ aldehydo-D-xylose [cytoplasm] | several | - | ERR1022431.contigs.RAST.CDS.1240 | -
Major Facilitator (Mfs) Tcdb:2.A.18.6.3 | L-glutamate [extracellular] + Sodium [extracellular] → L-glutamate [cytoplasm] + Sodium [cytoplasm] | several | - | ERR1022431.contigs.RAST.CDS.678 or ERR1022431.contigs.RAST.CDS.1508 | -
Major Facilitator(MFS) TCDB:2.A.1.14.6 | Chloride [extracellular] ⇌ Chloride [cytoplasm] | several | - | ERR1022431.contigs.RAST.CDS.682 or ERR1022431.contigs.RAST.CDS.2064 | -
Copper transport via ABC system | ATP [cytoplasm] + Cu2+ [extracellular] + H2O [cytoplasm] → ADP [cytoplasm] + Cu2+ [cytoplasm] + H+ [cytoplasm] + phosphate [cytoplasm] | several | 3.6.3.4 | ERR1022431.contigs.RAST.CDS.3495 or ERR1022431.contigs.RAST.CDS.1857 or ERR1022431.contigs.RAST.CDS.3797 | -
Copper export via ATPase | ATP [cytoplasm] + Cu2+ [cytoplasm] + H2O [cytoplasm] → ADP [cytoplasm] + Cu2+ [extracellular] + H+ [cytoplasm] + phosphate [cytoplasm] | several | 3.6.3, 3.6.3.4 | ERR1022431.contigs.RAST.CDS.3495 or ERR1022431.contigs.RAST.CDS.1857 or ERR1022431.contigs.RAST.CDS.3797 | -
magnesium transport via ABC system | ATP [cytoplasm] + H2O [cytoplasm] + magnesium [extracellular] → ADP [cytoplasm] + H+ [cytoplasm] + magnesium [cytoplasm] + phosphate [cytoplasm] | several | 3.6.3.2 | - | -
magnesium transport in/out via permease (no H+) | magnesium [cytoplasm] ⇌ magnesium [extracellular] | several | - | ERR1022431.contigs.RAST.CDS.3752 or ERR1022431.contigs.RAST.CDS.1009 | -

Subsystem: Transport, extracellular